Pathway: Biosynthesis of various plant secondary metabolites - Staphylococcus delphini
KEGG pathway sdp00999
Organism: Staphylococcus delphini (Prokaryotes > Bacteria > Bacilli > Staphylococcus)
Projected from a reference pathway through KEGG orthologs, so not all of it need apply to this organism.
Class: Metabolism > Biosynthesis of other secondary metabolites

[Reactions]
- L-Methionine => S-Adenosyl-L-methionine. Orthophosphate + Diphosphate + S-Adenosyl-L-methionine <=> ATP + L-Methionine + H2O (R00177, EC 2.5.1.6). Catalysed by S-adenosylmethionine synthetase: metK (NCTC12225_01213).
- 3-Dehydroshikimate => 3,5-Dehydroshikimate. 3-Dehydroshikimate + NADP+ <=> 3,5-Dehydroshikimate + NADPH + H+ (R12885, EC 1.1.1.25). Catalysed by shikimate dehydrogenase: aroE (NCTC12225_01411).
